Pentose phosphate pathway in Duganella dendranthematis AF9R3

Genome GCF_012849375.1 (Betaproteobacteria); 5 of 8 orthologous groups present.

- Zwf, Glucose-6-phosphate dehydrogenase (COG0364; EC 1.1.1.49): HH213_RS04010 (WP_110844685.1, 490 aa)
  D-glucose 6-phosphate + NADP(+) = 6-phospho-D-glucono-1,5-lactone + NADPH + H(+)
- Rpe, Ribulose-5-phosphate 3-epimerase (COG0036; EC 5.1.3.1): HH213_RS14655 (WP_110846632.1, 221 aa)
  D-ribulose 5-phosphate = D-xylulose 5-phosphate
- RpiA, Ribose 5-phosphate isomerase A (COG0120; EC 5.3.1.6): HH213_RS03880 (WP_169110907.1, 225 aa)
  aldehydo-D-ribose 5-phosphate = D-ribulose 5-phosphate
- TktA, Transketolase (COG0021; EC 2.2.1.1): HH213_RS07930 (WP_169111891.1, 691 aa), HH213_RS17590 (WP_169113067.1, 664 aa)
  D-sedoheptulose 7-phosphate + D-glyceraldehyde 3-phosphate = aldehydo-D-ribose 5-phosphate + D-xylulose 5-phosphate
- TalB, Transaldolase (COG0176; EC 2.2.1.2): HH213_RS04035 (WP_169110939.1, 311 aa), HH213_RS07935 (WP_110845380.1, 356 aa)
  D-sedoheptulose 7-phosphate + D-glyceraldehyde 3-phosphate = D-erythrose 4-phosphate + beta-D-fructose 6-phosphate
Not found in this genome: Pgl (COG0363), Gnd (COG0362), RpiB (COG0698)
